Pathway: RNA degradation - Limosilactobacillus panis
KEGG pathway lpas03018
Organism: Limosilactobacillus panis (Prokaryotes > Bacteria > Bacilli > Limosilactobacillus)
Genes are placed on KEGG's reference pathway by orthology. The organism may not use every step.
Class: Genetic Information Processing > Folding, sorting and degradation

The correct processing, quality control and turnover of cellular RNA molecules are critical to many aspects in the expression of genetic information. In eukaryotes, two major pathways of mRNA decay exist and both pathways are initiated by poly(A) shortening of the mRNA. In the 5' to 3' pathway, this is followed by decapping which then permits the 5' to 3' exonucleolytic degradation of transcripts. In the 3' to 5' pathway, the exosome, a large multisubunit complex, plays a key role. The exosome exists in archaeal cells, too. In bacteria, endoribonuclease E, a key enzyme involved in RNA decay and processing, organizes a protein complex called degradosome. RNase E or R interacts with the phosphate-dependent exoribonuclease polynucleotide phosphorylase, DEAD-box helicases, and additional factors in the RNA-degrading complex.

[Genes]
- eno (KZE55_02840): phosphopyruvate hydratase [K01689; EC 4.2.1.11]
- rnr (KZE55_02870): ribonuclease R [K12573; EC 3.1.13.1]
- KZE55_01970: DEAD/DEAH box helicase [K05592; EC 5.6.2.7]
- KZE55_05040: ATP-dependent DNA helicase [K03654; EC 5.6.2.4]
- recQ (KZE55_08265): DNA helicase RecQ [K03654; EC 5.6.2.4]
- rny (KZE55_03600): ribonuclease Y [K18682; EC 3.1.-.-]
- KZE55_07990: ribonuclease J [K12574; EC 3.1.-.-]
- dnaK (KZE55_04805): molecular chaperone DnaK [K04043]
- groL (KZE55_02675): chaperonin GroEL [K04077; EC 5.6.1.7]
- KZE55_02615: RNA degradosome polyphosphate kinase [K00937; EC 2.7.4.1]
